# RASL12
Organism: Homo sapiens

Predicted complexes listed under this subunit:
1. ARHGEF17, RASL12 [hu.MAP]
2. RERG, ARHGEF17, RASL12 [hu.MAP2, hu.MAP3]